One subsystem of EMBL GEMs Thermoactinospora rubra YIM 77501, a genome-scale metabolic model of Thermoactinospora rubra YIM 77501: 5 reactions and 7 genes.
The model file names no subsystems; reactions are grouped by the subsystem or pathway that their identifiers have in BiGG, VMH, KEGG or MetaCyc, so a group may be only a fragment of its pathway.

1. L-alanine dehydrogenase, EC 1.4.1.1
   L-Alanine + H2O + NAD+ => H+ + NADH + Ammonium + Pyruvate  (cytosol)
   Genes: WP_084962369.1

2. Phenylacetate-CoA ligase (hydroxyphenylacetate), EC 6.2.1.-
   ATP + CoA + 4-Hydroxyphenylacetate => AMP + Diphosphate + 4 Hydroxyphenylacetyl CoA C29H42N7O18P3S  (cytosol)
   Genes: WP_084964080.1

3. Pyridoxal-5-phosphate synthase
   Glyceraldehyde 3-phosphate + L-Glutamine + Alpha-D-Ribose 5-phosphate => L-Glutamate + H+ + 3 H2O + Phosphate + Pyridoxal 5'-phosphate  (cytosol)
   Genes: WP_084957981.1 and WP_084957984.1

4. Ornithine transacetylase, EC 2.3.1.35
   N2-Acetyl-L-ornithine + L-Glutamate <=> N-Acetyl-L-glutamate + Ornithine  (cytosol)
   Genes: WP_084957942.1 or WP_084964849.1

5. PUTA3, EC 1.2.1.88
   L-Glutamate 5-semialdehyde + H2O + NAD+ => L-Glutamate + 2 H+ + NADH  (cytosol)
   Genes: WP_084957754.1

Genes: WP_084962369.1, WP_084957942.1, WP_084964849.1, WP_084964080.1, WP_084957981.1, WP_084957984.1, WP_084957754.1

Subsystem: Amino Acid Metabolism